XMP biosynthesis via de novo pathway in Thiomonas bhubaneswarensis

Class: Purine metabolism. Proteins placed by automatic annotation (unreviewed entries).

Sub-pathway: XMP from IMP
Step 1 of 1: IMP dehydrogenase (EC 1.1.1.205). Genes: guaB (Ga0061069_10560, A0A0K6I1R7)
  IMP + NAD(+) + H2O = XMP + NADH + H(+) [RHEA:11708]
